A KEGG organism pathway
Organism: Cydia strobilella (spruce-seed moth) (Eukaryotes > Animals > Insects > Lepidoptera)
Projected from a reference pathway through KEGG orthologs, so not all of it need apply to this organism.

## Reactions
Hydrogen selenide => Selenophosphoric acid. ATP + Hydrogen selenide + H2O <=> AMP + Selenophosphoric acid + Orthophosphate (R03595, EC 2.7.9.3). Catalysed by selenide, water dikinase: Sps1 (134749500).
Selenate => Adenylyl selenate. ATP + Selenate <=> Diphosphate + Adenylyl selenate (R04929, EC 2.7.7.4). Catalysed by 3'-phosphoadenosine 5'-phosphosulfate synthase: Papss (134743059).
Se-Methyl-L-selenocysteine => Methaneselenol. Se-Methyl-L-selenocysteine + H2O <=> Pyruvate + Ammonia + Methaneselenol (R09366, EC 4.4.1.1, 4.4.1.13). Catalysed by kynurenine---oxoglutarate transaminase / cysteine-S-conjugate beta-lyase / glutamine---phenylpyruvate transaminase: Kyat (134755171); cystathionine gamma-lyase: Cth (134755778).
Se-Methyl-L-selenocysteine => Methylselenopyruvate. Se-Methyl-L-selenocysteine + 4-Methylthio-2-oxobutanoic acid <=> Methylselenopyruvate + L-Methionine (R09373, EC 2.6.1.-). Catalysed by kynurenine---oxoglutarate transaminase / cysteine-S-conjugate beta-lyase / glutamine---phenylpyruvate transaminase: Kyat.
L-Selenocystathionine => Selenohomocysteine. L-Selenocystathionine + H2O <=> Selenohomocysteine + Ammonia + Pyruvate (R04941, EC 4.4.1.13). Catalysed by kynurenine---oxoglutarate transaminase / cysteine-S-conjugate beta-lyase / glutamine---phenylpyruvate transaminase: Kyat.
L-Selenomethionine => Methaneselenol. L-Selenomethionine + H2O <=> Methaneselenol + Ammonia + 2-Oxobutanoate (R04770, EC 4.4.1.1). Catalysed by cystathionine gamma-lyase: Cth.
L-Selenomethionine => Selenomethionyl-tRNA(Met). ATP + L-Selenomethionine + tRNA(Met) <=> AMP + Diphosphate + Selenomethionyl-tRNA(Met) (R04773, EC 6.1.1.10). Catalysed by methionyl-tRNA synthetase: MetRS-m (134750572), MetRS (134752916).
Selenite => Hydrogen selenide. Hydrogen selenide + 3 NADP+ + 3 H2O <=> Selenite + 3 NADPH + 5 H+ (R03596, EC 1.8.1.9). Catalysed by thioredoxin reductase (NADPH): Trxr1 (134742239).
Methylselenic acid => Methaneselenol. 2 NADPH + 2 H+ + Methylselenic acid <=> 2 NADP+ + 2 H2O + Methaneselenol (R09372, EC 1.8.1.9). Catalysed by thioredoxin reductase (NADPH): Trxr1.

The pathway described above: Selenocompound metabolism - Cydia strobilella (spruce-seed moth)
KEGG pathway cstb00450
Class: Metabolism > Metabolism of other amino acids
